# Vesicle trafficking > retrograde trafficking > Retromer-mediated protein recycling > SNX regulatory complex > component SNX1

Organism: Lotus japonicus
Source: MapMan bin assignment (MapMan store resource 543)

Genes assigned to this bin (1):
- lotjagi5g1v0099300

Identifier: 22.2.4.2.1
Parent bin: Vesicle trafficking > retrograde trafficking > Retromer-mediated protein recycling > SNX regulatory complex
